Pathway: Ether lipid metabolism - Vicia villosa (hairy vetch)
KEGG pathway vvo00565
Organism: Vicia villosa (hairy vetch) (Eukaryotes > Plants > Eudicots > Pea family)
Genes are placed on KEGG's reference pathway by orthology. The organism may not use every step.
Class: Metabolism > Lipid metabolism

Reactions:
O-1-Alk-1-enyl-2-acyl-sn-glycero-3-phosphoethanolamine => 1-(1-Alkenyl)-sn-glycero-3-phosphoethanolamine. O-1-Alk-1-enyl-2-acyl-sn-glycero-3-phosphoethanolamine + H2O <=> 1-(1-Alkenyl)-sn-glycero-3-phosphoethanolamine + Carboxylate (R07379, EC 3.1.1.4). Catalysed by secretory phospholipase A2: 131594257, 131604761.
O-1-Alk-1-enyl-2-acyl-sn-glycero-3-phosphoethanolamine => 1-Alkenyl-2-acylglycerol. O-1-Alk-1-enyl-2-acyl-sn-glycero-3-phosphoethanolamine + H2O <=> 1-Alkenyl-2-acylglycerol + Ethanolamine phosphate (R07381, EC 3.1.4.3). Catalysed by phospholipase C: 131633247, 131662525.
O-1-Alk-1-enyl-2-acyl-sn-glycero-3-phosphoethanolamine => 2-Acyl-1-(1-alkenyl)-sn-glycero-3-phosphate. O-1-Alk-1-enyl-2-acyl-sn-glycero-3-phosphoethanolamine + H2O <=> 2-Acyl-1-(1-alkenyl)-sn-glycero-3-phosphate + Ethanolamine (R07385, EC 3.1.4.4). Catalysed by phospholipase D1/2: 131609574, 131618107, 131623255, 131633115, 131644061, 131653897, 131654048, 131654196.
1-Organyl-2-lyso-sn-glycero-3-phosphocholine => 2-Acetyl-1-alkyl-sn-glycero-3-phosphocholine. Acetyl-CoA + 1-Organyl-2-lyso-sn-glycero-3-phosphocholine <=> CoA + 2-Acetyl-1-alkyl-sn-glycero-3-phosphocholine (R03437, EC 2.3.1.67). Catalysed by lysophosphatidylcholine acyltransferase / lyso-PAF acetyltransferase: 131610968; lysophospholipid acyltransferase: 131637135.
1-Organyl-2-lyso-sn-glycero-3-phosphocholine => 1-Radyl-2-acyl-sn-glycero-3-phosphocholine. Acyl-CoA + 1-Organyl-2-lyso-sn-glycero-3-phosphocholine <=> CoA + 1-Radyl-2-acyl-sn-glycero-3-phosphocholine (R03438, EC 2.3.1.23). Catalysed by lysophosphatidylcholine acyltransferase / lyso-PAF acetyltransferase: 131610968.
1-Radyl-2-acyl-sn-glycero-3-phosphocholine => 1-Organyl-2-lyso-sn-glycero-3-phosphocholine. 1-Radyl-2-acyl-sn-glycero-3-phosphocholine + H2O <=> 1-Organyl-2-lyso-sn-glycero-3-phosphocholine + Carboxylate (R07387, EC 3.1.1.4). Catalysed by secretory phospholipase A2: 131594257, 131604761.
